Organism: Rhizosphaericola mali. Proteins placed by automatic annotation (unreviewed entries).

Sub-pathway: D-glyceraldehyde 3-phosphate and glycerone phosphate from D-glucose
Step 2 of 4: glucose-6-phosphate isomerase (EC 5.3.1.9). Genes: pgi (E0W69_013870, A0A5P2G6Y8)
  alpha-D-glucose 6-phosphate = beta-D-fructose 6-phosphate [RHEA:11816]
Step 3 of 4: 6-phosphofructokinase (EC 2.7.1.11). Genes: pfkA (E0W69_011635, A0A5P2G0F8)
  beta-D-fructose 6-phosphate + ATP = beta-D-fructose 1,6-bisphosphate + ADP + H(+) [RHEA:16109]
Step 4 of 4: fructose-bisphosphate aldolase (EC 4.1.2.13). Genes: fbaA (E0W69_005725, A0A5P2FYD1)
  beta-D-fructose 1,6-bisphosphate = D-glyceraldehyde 3-phosphate + dihydroxyacetone phosphate [RHEA:14729]

Sub-pathway: D-glyceraldehyde 3-phosphate from glycerone phosphate
Step 1 of 1: triose-phosphate isomerase (EC 5.3.1.1). Genes: tpiA (E0W69_012835, A0A5P2G487)
  D-glyceraldehyde 3-phosphate = dihydroxyacetone phosphate [RHEA:18585]

Sub-pathway: pyruvate from D-glyceraldehyde 3-phosphate
Step 2 of 5: phosphoglycerate kinase (EC 2.7.2.3). Genes: pgk (E0W69_012605, A0A5P2G436)
  (2R)-3-phosphoglycerate + ATP = (2R)-3-phospho-glyceroyl phosphate + ADP [RHEA:14801]
Step 3 of 5: phosphoglycerate mutase (2,3-diphosphoglycerate-dependent) (EC 5.4.2.11); phosphoglycerate mutase (2,3-diphosphoglycerate-independent) (EC 5.4.2.12). Genes: gpmI (E0W69_002470, A0A5P2FXC3), gpmA (E0W69_010090, A0A5P2G4B2)
  (2R)-2-phosphoglycerate = (2R)-3-phosphoglycerate [RHEA:15901]
Step 4 of 5: phosphopyruvate hydratase (EC 4.2.1.11). Genes: eno (E0W69_003445, A0A5P2G1P3)
  (2R)-2-phosphoglycerate = phosphoenolpyruvate + H2O [RHEA:10164]
Step 5 of 5: pyruvate kinase (EC 2.7.1.40). Genes: pyk (E0W69_011640, A0A5P2G279)
  pyruvate + ATP = phosphoenolpyruvate + ADP + H(+) [RHEA:18157]

Pathway: glycolysis (carbohydrate degradation) in Rhizosphaericola mali.
